Protein biosynthesis > aminoacyl-tRNA synthetase activities
Cyanidioschyzon merolae, MapMan bin assignment (Mercator4 X4, Ensembl Plants 39)

Identifier: 17.2
Parent bin: Protein biosynthesis
Child terms with annotated genes: Protein biosynthesis > aminoacyl-tRNA synthetase activities > alanine-tRNA ligase (2); Protein biosynthesis > aminoacyl-tRNA synthetase activities > arginine-tRNA ligase (1); Protein biosynthesis > aminoacyl-tRNA synthetase activities > asparagine-tRNA ligase (2); Protein biosynthesis > aminoacyl-tRNA synthetase activities > aspartate-tRNA ligase (2); Protein biosynthesis > aminoacyl-tRNA synthetase activities > cysteine-tRNA ligase (3); Protein biosynthesis > aminoacyl-tRNA synthetase activities > glutamine-tRNA ligase (1); Protein biosynthesis > aminoacyl-tRNA synthetase activities > glutamate-tRNA ligase (2); Protein biosynthesis > aminoacyl-tRNA synthetase activities > glutamyl-tRNA-dependent amidotransferase complex (2); Protein biosynthesis > aminoacyl-tRNA synthetase activities > glycine-tRNA ligase (2); Protein biosynthesis > aminoacyl-tRNA synthetase activities > histidine-tRNA ligase (1); Protein biosynthesis > aminoacyl-tRNA synthetase activities > isoleucine-tRNA ligase (2); Protein biosynthesis > aminoacyl-tRNA synthetase activities > leucine-tRNA ligase (2); Protein biosynthesis > aminoacyl-tRNA synthetase activities > lysine-tRNA ligase (2); Protein biosynthesis > aminoacyl-tRNA synthetase activities > methionine-tRNA ligase (3); Protein biosynthesis > aminoacyl-tRNA synthetase activities > phenylalanine-tRNA ligase (1); Protein biosynthesis > aminoacyl-tRNA synthetase activities > phenylalanine-tRNA ligase complex (2); Protein biosynthesis > aminoacyl-tRNA synthetase activities > proline-tRNA ligase (3); Protein biosynthesis > aminoacyl-tRNA synthetase activities > serine-tRNA ligase (2); Protein biosynthesis > aminoacyl-tRNA synthetase activities > threonine-tRNA ligase (2); Protein biosynthesis > aminoacyl-tRNA synthetase activities > tryptophan-tRNA ligase (2); Protein biosynthesis > aminoacyl-tRNA synthetase activities > tyrosine-tRNA ligase (2); Protein biosynthesis > aminoacyl-tRNA synthetase activities > valine-tRNA ligase (2)

Protein biosynthesis > aminoacyl-tRNA synthetase activities > alanine-tRNA ligase (2):
- CYME_CMG111C (alanine--tRNA ligase)
- CYME_CMM314C (alanine--tRNA ligase cytoplasmic)

Protein biosynthesis > aminoacyl-tRNA synthetase activities > arginine-tRNA ligase (1):
CYME_CMN177C

Protein biosynthesis > aminoacyl-tRNA synthetase activities > asparagine-tRNA ligase (2):
CYME_CMM098C CYME_CMR205C

Protein biosynthesis > aminoacyl-tRNA synthetase activities > aspartate-tRNA ligase (2):
CYME_CMJ218C, CYME_CMK087C

Protein biosynthesis > aminoacyl-tRNA synthetase activities > cysteine-tRNA ligase (3):
CYME_CME037C, CYME_CMH090C, CYME_CMK210C

Protein biosynthesis > aminoacyl-tRNA synthetase activities > glutamine-tRNA ligase (1):
- CYME_CMS289C (glutamine--tRNA ligase, chloroplast or mitochondrial?)

Protein biosynthesis > aminoacyl-tRNA synthetase activities > glutamate-tRNA ligase (2):
CYME_CMC083C, CYME_CMS192C

Protein biosynthesis > aminoacyl-tRNA synthetase activities > glutamyl-tRNA-dependent amidotransferase complex (2):
- CYME_CMF178C (glutamyl-tRNA amidotransferase subunit B)
- CYME_CMM318C (glutamyl-tRNA amidotransferase subunit A)

Protein biosynthesis > aminoacyl-tRNA synthetase activities > glycine-tRNA ligase (2):
- CYME_CMC054C (glycine--tRNA ligase)
- CYME_CMC037C (glycine--tRNA ligase, class II)

Protein biosynthesis > aminoacyl-tRNA synthetase activities > histidine-tRNA ligase (1):
CYME_CMJ047C

Protein biosynthesis > aminoacyl-tRNA synthetase activities > isoleucine-tRNA ligase (2):
CYME_CME047C, CYME_CMT280C

Protein biosynthesis > aminoacyl-tRNA synthetase activities > leucine-tRNA ligase (2):
CYME_CMQ336C, CYME_CMP205C

Protein biosynthesis > aminoacyl-tRNA synthetase activities > lysine-tRNA ligase (2):
CYME_CMM274C CYME_CMO044C

Protein biosynthesis > aminoacyl-tRNA synthetase activities > methionine-tRNA ligase (3):
CYME_CMD077C, CYME_CME015C, CYME_CMI094C

Protein biosynthesis > aminoacyl-tRNA synthetase activities > phenylalanine-tRNA ligase (1):
CYME_CMQ354C

Protein biosynthesis > aminoacyl-tRNA synthetase activities > phenylalanine-tRNA ligase complex (2):
CYME_CMJ128C, CYME_CMI295C

Protein biosynthesis > aminoacyl-tRNA synthetase activities > proline-tRNA ligase (3):
- CMJ100C
- CYME_CMJ098C (proline--tRNA ligase)
- CYME_CMS024C (prolyl-tRNA synthetase)

Protein biosynthesis > aminoacyl-tRNA synthetase activities > serine-tRNA ligase (2):
CYME_CMK097C, CYME_CMN178C

Protein biosynthesis > aminoacyl-tRNA synthetase activities > threonine-tRNA ligase (2):
CYME_CMO098C, CYME_CMS208C

Protein biosynthesis > aminoacyl-tRNA synthetase activities > tryptophan-tRNA ligase (2):
CMB010C, CYME_CMG043C

Protein biosynthesis > aminoacyl-tRNA synthetase activities > tyrosine-tRNA ligase (2):
- CYME_CMQ275C (tyrosine--tRNA ligase, mitochondrial or chloroplast)
- CYME_CMJ139C (tyrosine--tRNA ligase)

Protein biosynthesis > aminoacyl-tRNA synthetase activities > valine-tRNA ligase (2):
CMT275C CYME_CMP345C
